Hydrogen sulfide biosynthesis in Allorhizobium borbori

Class: Sulfur metabolism. Proteins placed by automatic annotation (unreviewed entries).

Sub-pathway: sulfite from sulfate
Step 1 of 3: sulfate adenylyltransferase (EC 2.7.7.4). Genes: cysD (GGQ66_003381, A0A7W6K462)
  sulfate + ATP + H(+) = adenosine 5'-phosphosulfate + diphosphate [RHEA:18133]
